Organism: Drosophila melanogaster
EC: 2.4.1.18, 3.2.1.-

Reactions catalysed:
Amylose => Glycogen
Amylose => Starch;Glycogen

Enzyme or complex: 1,4-alpha-glucan branching enzyme (1,4-Alpha-Glucan branching enzyme, AGBE, UniProt A1Z992)